AGORA2 Bacteroides uniformis ERR1022363: Alanine and aspartate metabolism
Organism: Bacteroides uniformis ERR1022363
8 reactions and 11 genes.

reaction | equation | compartment | EC | gene rule | PMID
ALAD_R: Alanine dehydrogenase (EC 1.4.1.1) | L-alanine + H2O + NAD+ <=> H+ + NADH + Ammonium + Pyruvate | cytosol | 1.4.1.1 | ERR1022363.contigs.RAST.CDS.1581 | -
ALAR: Alanine Racemase | L-alanine <=> D-alanine | cytosol | 5.1.1.1 | ERR1022363.contigs.RAST.CDS.2637 | -
ALAALA: D-alanine--D-alanine ligase (EC 6.3.2.4) | 2 D-alanine + ATP => ADP + D-Alanyl-D-alanine + H+ + phosphate | cytosol | 6.3.2.4 | - | -
ARGSS: Argininosuccinate Synthase | L-aspartate + ATP + L-citrulline => AMP + N(omega)-(L-Arginino)succinate + H+ + Diphosphate | cytosol | 6.3.4.5 | ERR1022363.contigs.RAST.CDS.1949 | -
ARGSL: Argininosuccinate Lyase | N(omega)-(L-Arginino)succinate <=> L-arginine + Fumarate | cytosol | 4.3.2.1 | ERR1022363.contigs.RAST.CDS.1958 | -
ASNS1: Asparagine Synthase (Glutamine-Hydrolysing) | L-aspartate + ATP + L-glutamine + H2O => AMP + L-asparagine + L-glutamate + H+ + Diphosphate | cytosol | 6.3.5.4 | ERR1022363.contigs.RAST.CDS.2873 or ERR1022363.contigs.RAST.CDS.2806 | -
ASPTA: Aspartate Transaminase | 2-Oxoglutarate + L-aspartate <=> L-glutamate + Oxaloacetate | cytosol | 2.6.1.1 | ERR1022363.contigs.RAST.CDS.932 or ERR1022363.contigs.RAST.CDS.1539 or ERR1022363.contigs.RAST.CDS.1875 or ERR1022363.contigs.RAST.CDS.4265 | -
ASNS2: asparagine synthetase | L-aspartate + ATP + Ammonium => AMP + L-asparagine + H+ + Diphosphate | cytosol | 6.3.1.1 | ERR1022363.contigs.RAST.CDS.4157 | -

Genes: ERR1022363.contigs.RAST.CDS.1581, ERR1022363.contigs.RAST.CDS.2637, ERR1022363.contigs.RAST.CDS.1958, ERR1022363.contigs.RAST.CDS.1949, ERR1022363.contigs.RAST.CDS.2873, ERR1022363.contigs.RAST.CDS.2806, ERR1022363.contigs.RAST.CDS.4157, ERR1022363.contigs.RAST.CDS.932, ERR1022363.contigs.RAST.CDS.1539, ERR1022363.contigs.RAST.CDS.1875, ERR1022363.contigs.RAST.CDS.4265